Transport, Outer Membrane in Rhizobium lusitanum P1 7
Subsystem of EMBL GEMs Rhizobium lusitanum P1 7, a genome-scale metabolic model of Rhizobium lusitanum P1 7. It holds 26 reactions and 7 genes.
The model file names no subsystems; reactions are grouped by the subsystem or pathway that their identifiers have in BiGG, VMH, KEGG or MetaCyc, so a group may be only a fragment of its pathway.

- 3,4-Dihydroxy-trans-cinnamate [extracellular space] <-> 3,4-Dihydroxy-trans-cinnamate [periplasm]. DHCINM transport via diffusion  extracellular to periplasm, no gene assigned.
- 3-Oxoadipate [extracellular space] <-> 3-Oxoadipate [periplasm]. 3OXOADPt LPAREN ex RPAREN, no gene assigned.
- 4-Hydroxybenzaldehyde [extracellular space] <-> 4-Hydroxybenzaldehyde [periplasm]. 4-hydroxybenzaldehyde transport via diffusion (extracellular to periplasm), encoded by WP_037202877.1 or WP_092574943.1.
- 4-Hydroxybenzoate [extracellular space] <-> 4-Hydroxybenzoate [periplasm]. 4-Hydroxybenzoate transport (extracellular), encoded by WP_037202877.1 or WP_092574943.1.
- Benzyl alcohol [periplasm] <-> Benzyl alcohol [extracellular space]. Benzyl alcohol transport via diffusion (extraorganism to periplasm), encoded by WP_037202877.1 or WP_092574943.1.
- Benzoate [extracellular space] <-> Benzoate [periplasm]. Benzoate transport via diffusion (extracellular to periplasm), encoded by WP_037202877.1 or WP_092574943.1.
- Choline sulfate [extracellular space] <-> Choline sulfate [periplasm]. CHOLS LPAREN ex RPAREN, no gene assigned.
- Chromate [extracellular space] <-> Chromate [periplasm]. Cromate transport via diffusion (extracellular to periplasm), encoded by WP_037202877.1 or WP_092574943.1.
- Dodecanoate (n-C12:0) [extracellular space] -> Dodecanoate (n-C12:0) [periplasm]. Fatty acid (dodecanoate) transport via facilitated irreversible diffusion (extracellular to periplasm), encoded by WP_047638021.1.
- Ferulate [extracellular space] <-> Ferulate [periplasm]. Ferulate transport via diffusion  extracellular to periplasm, no gene assigned.
- Guanine [extracellular space] <-> Guanine [periplasm]. Guanine transport via diffusion (extracellular to periplasm), encoded by WP_037202877.1 or WP_092574943.1.
- Hexadecanoate (n-C16:0) [extracellular space] -> Hexadecanoate (n-C16:0) [periplasm]. Hexadecanoate transport via facilitated irreversible diffusion (extracellular to periplasm), encoded by WP_047638021.1.
- Hexadecenoate (n-C16:1) [extracellular space] -> Hexadecenoate (n-C16:1) [periplasm]. Hexadecenoate transport via facilitated irreversible diffusion (extracellular to periplasm), encoded by WP_047638021.1.
- 4-Hydroxyphenylacetate [extracellular space] <-> 4-Hydroxyphenylacetate [periplasm]. 4-hydroxyphenylacetate transport via diffusion (extracellular to periplasm), encoded by WP_092572839.1.
- Isobutyrate [extracellular space] <-> Isobutyrate [periplasm]. Isobutyrate transport via diffusion (extracellular to periplasm), encoded by WP_037202877.1 or WP_092574943.1.
- KDO(2)-lipid IV(A) [periplasm] -> KDO(2)-lipid IV(A) [extracellular space]. KDO(2)-lipid IV A transport via vector (periplasm to extracellular), no gene assigned.
- Octadecanoate (n-C18:0) [extracellular space] -> Octadecanoate (n-C18:0) [periplasm]. Octadecanoate transport via facilitated irreversible diffusion (extracellular to periplasm), encoded by WP_047638021.1.
- Octadecenoate (n-C18:1) [extracellular space] -> Octadecenoate (n-C18:1) [periplasm]. Octadecenoate (n-C18:1) transport via facilitated irreversible diffusion (extracellular to periplasm), encoded by WP_047638021.1.
- Oxalate [extracellular space] <-> Oxalate [periplasm]. Oxalate:Formate antiporter (extracellular to periplasm), encoded by WP_037202877.1 or WP_092574943.1.
- Toluene [extracellular space] <-> Toluene [periplasm]. Toluene  outer membrane porin transport, encoded by WP_037202877.1 or WP_092574943.1.
- Tetradecanoate (n-C14:0) [extracellular space] -> Tetradecanoate (n-C14:0) [periplasm]. Tetradecanoate transport via facilitated irreversible diffusion (extracellular to periplasm), encoded by WP_047638021.1.
- Tetradecenoate (n-C14:1) [extracellular space] -> Tetradecenoate (n-C14:1) [periplasm]. Tetradecenoate transport via facilitated irreversible diffusion (extracellular to periplasm), encoded by WP_047638021.1.
- Novobiocin [extracellular space] <-> Novobiocin [periplasm]. Novobiocin transport via diffusion (extracellular to periplasm), spontaneous (no gene).
- H+ [periplasm] + Novobiocin [periplasm] -> H+ [cytosol] + Novobiocin [extracellular space]. Novobiocin transport via TolC system, encoded by WP_037196195.1 and WP_047553827.1 and WP_092574556.1.
- Rifampin [extracellular space] <-> Rifampin [periplasm]. Rifampin transport via diffusion (extracellular to periplasm), spontaneous (no gene).
- H+ [periplasm] + Rifampin [periplasm] -> H+ [cytosol] + Rifampin [extracellular space]. Rifampin transport via TolC system, encoded by WP_037196195.1 and WP_047553827.1 and WP_092574556.1.